One subsystem of EMBL GEMs Micromonospora nigra DSM 43818, a genome-scale metabolic model of Micromonospora nigra DSM 43818: 18 reactions and 16 genes.
The model file names no subsystems; reactions are grouped by the subsystem or pathway that their identifiers have in BiGG, VMH, KEGG or MetaCyc, so a group may be only a fragment of its pathway.

1. Acetolactate synthase, EC 2.2.1.6
   H+ + 2 Pyruvate -> (S)-2-Acetolactate + CO2  (cytosol)
   Genes: (WP_091084621.1 and WP_091084834.1) or (WP_091084831.1 and WP_091084834.1)

2. Ketol-acid reductoisomerase (2,3-dihydroxy-3-methylbutanoate), EC 1.1.1.86
   (R)-2,3-Dihydroxy-3-methylbutanoate + NADP+ <-> (S)-2-Acetolactate + H+ + NADPH  (cytosol)
   Genes: WP_091082404.1

3. Dihydroxy-acid dehydratase (2,3-dihydroxy-3-methylbutanoate), EC 4.2.1.9
   (R)-2,3-Dihydroxy-3-methylbutanoate -> 3-Methyl-2-oxobutanoate + H2O  (cytosol)
   Genes: WP_091078628.1 or WP_091084824.1

4. 2-isopropylmalate synthase, EC 2.3.3.13
   3-Methyl-2-oxobutanoate + Acetyl-CoA + H2O -> 3-Carboxy-3-hydroxy-4-methylpentanoate + CoA + H+  (cytosol)
   Genes: WP_091080456.1 or WP_091084874.1

5. 2-isopropylmalate hydratase, EC 4.2.1.33
   2-Isopropylmaleate + H2O <-> 3-Carboxy-3-hydroxy-4-methylpentanoate  (cytosol)
   Genes: WP_091084918.1 and WP_091084923.1

6. Valine dehydrogenase, EC 1.4.1.23, 1.4.1.9
   H2O + NAD+ + L-Valine <-> 3-Methyl-2-oxobutanoate + H+ + NADH + Ammonium  (cytosol)
   Genes: WP_091081692.1

7. Valine transaminase, EC 2.6.1.6
   2-Oxoglutarate + L-Valine <-> 3-Methyl-2-oxobutanoate + L-Glutamate  (cytosol)
   Genes: WP_091075593.1 or WP_091084859.1

8. Isoleucine transaminase, EC 2.6.1.42
   2-Oxoglutarate + L-Isoleucine <-> (S)-3-Methyl-2-oxopentanoate + L-Glutamate  (cytosol)
   Genes: WP_091075593.1 or WP_091084859.1

9. Leucine transaminase, EC 2.6.1.67
   2-Oxoglutarate + L-Leucine <-> 4-Methyl-2-oxopentanoate + L-Glutamate  (cytosol)
   Genes: WP_091084859.1

10. Leucine transaminase (irreversible), EC 2.6.1.67
   4-Methyl-2-oxopentanoate + L-Glutamate -> 2-Oxoglutarate + L-Leucine  (cytosol)
   Genes: WP_091075593.1

11. L leucine dehydrogenase, EC 1.4.1.9
   H2O + L-Leucine + NAD+ <-> 4-Methyl-2-oxopentanoate + H+ + NADH + Ammonium  (cytosol)
   Genes: WP_091081692.1

12. 3-isopropylmalate dehydrogenase, EC 1.1.1.85
   3-Carboxy-2-hydroxy-4-methylpentanoate + NAD+ -> 3-Carboxy-4-methyl-2-oxopentanoate + H+ + NADH  (cytosol)
   Genes: WP_091084854.1

13. 2-Oxo-4-methyl-3-carboxypentanoate decarboxylation, EC 1.1.1.85
   3-Carboxy-4-methyl-2-oxopentanoate + H+ -> 4-Methyl-2-oxopentanoate + CO2  (cytosol)
   Genes: none (spontaneous)

14. 3-isopropylmalate dehydratase, EC 4.2.1.33
   3-Carboxy-2-hydroxy-4-methylpentanoate <-> 2-Isopropylmaleate + H2O  (cytosol)
   Genes: WP_091084918.1 and WP_091084923.1

15. L-threonine deaminase, EC 4.3.1.19
   L-Threonine -> 2-Oxobutanoate + Ammonium  (cytosol)
   Genes: WP_091083660.1

16. 2-aceto-2-hydroxybutanoate synthase, EC 2.2.1.6
   2-Oxobutanoate + H+ + Pyruvate -> (S)-2-Aceto-2-hydroxybutanoate + CO2  (cytosol)

17. Ketol-acid reductoisomerase (2-Acetolactate), EC 1.1.1.86
   (S)-2-Aceto-2-hydroxybutanoate + H+ + NADPH <-> (R)-2,3-Dihydroxy-3-methylpentanoate + NADP+  (cytosol)
   Genes: WP_091082404.1 or WP_091084837.1

18. Dihydroxy-acid dehydratase (2,3-dihydroxy-3-methylpentanoate), EC 4.2.1.9
   (R)-2,3-Dihydroxy-3-methylpentanoate -> (S)-3-Methyl-2-oxopentanoate + H2O  (cytosol)
   Genes: WP_091078628.1 or WP_091084824.1

Subsystem: Valine, leucine, and isoleucine metabolism